Proteasomal Pup-dependent pathway in Zafaria cholistanensis

Class: Protein degradation. Proteins placed by automatic annotation (unreviewed entries).

Other members. Genes: prcB (NCCP1664_05870, A0A5A7NMT3), pup (NCCP1664_05860, A0A5A7NNB4), pafA (NCCP1664_05890, A0A5A7NPK4)
